MapMan bin: Multi-process regulation > SnRK1-kinase regulatory system > SnRK1 protein kinase complex
Species: Chenopodium quinoa
Database: MapMan bin assignment (PLAZA 5.0)
Identifier: 27.3.1
Parent bin: Multi-process regulation > SnRK1-kinase regulatory system
Child terms with annotated genes: Multi-process regulation > SnRK1-kinase regulatory system > SnRK1 protein kinase complex > catalytic subunit alpha (3); Multi-process regulation > SnRK1-kinase regulatory system > SnRK1 protein kinase complex > regulatory subunit beta (6); Multi-process regulation > SnRK1-kinase regulatory system > SnRK1 protein kinase complex > regulatory subunit gamma (6); Multi-process regulation > SnRK1-kinase regulatory system > SnRK1 protein kinase complex > regulatory subunit betagamma (2)

Multi-process regulation > SnRK1-kinase regulatory system > SnRK1 protein kinase complex > catalytic subunit alpha (3):
- AUR62000535
- AUR62032355
- LOC110732187 (SNF1-related protein kinase catalytic subunit alpha KIN10-like)

Multi-process regulation > SnRK1-kinase regulatory system > SnRK1 protein kinase complex > regulatory subunit beta (6):
LOC110730929, AUR62012841, LOC110711867, LOC110731211, AUR62022767, LOC110740326

Multi-process regulation > SnRK1-kinase regulatory system > SnRK1 protein kinase complex > regulatory subunit gamma (6):
LOC110698446, AUR62029622, LOC110705111, AUR62028824, LOC110712103, AUR62025936

Multi-process regulation > SnRK1-kinase regulatory system > SnRK1 protein kinase complex > regulatory subunit betagamma (2):
AUR62005161, LOC110736895
